Organism: Beta vulgaris
Source: MapMan bin assignment (PLAZA 5.0)

Genes assigned to this bin (2):
- EL10Ac1g01288
- EL10Ac6g13159

MapMan bin: Cell cycle organisation > organellar DNA replication > DNA recombination > recombination mediator (Whirly)
Identifier: 13.5.7.1
Parent bin: Cell cycle organisation > organellar DNA replication > DNA recombination
